Alpha-ribazole biosynthesis in Rhodopseudomonas pseudopalustris

Class: Nucleoside biosynthesis. Proteins placed by automatic annotation (unreviewed entries).

Sub-pathway: alpha-ribazole from 5,6-dimethylbenzimidazole
Step 1 of 2: nicotinate-nucleotide--dimethylbenzimidazole phosphoribosyltransferase (EC 2.4.2.21). Genes: cobT (SAMN05444123_10970, A0A1H8VLP4), cobT (SAMN05444123_111156, A0A1H8WAC6)
  5,6-dimethylbenzimidazole + nicotinate beta-D-ribonucleotide = alpha-ribazole 5'-phosphate + nicotinate + H(+) [RHEA:11196]
